L-serine biosynthesis in Aerococcus urinaehominis

Class: Amino-acid biosynthesis. Proteins placed by automatic annotation (unreviewed entries).

Sub-pathway: L-serine from 3-phospho-D-glycerate
Step 1 of 3: phosphoglycerate dehydrogenase (EC 1.1.1.95); 2-oxoglutarate reductase (EC 1.1.1.399). Genes: AWM75_01720 (A0A0X8FK57)
  (2R)-3-phosphoglycerate + NAD(+) = 3-phosphooxypyruvate + NADH + H(+) [RHEA:12641]
  (R)-2-hydroxyglutarate + NAD(+) = 2-oxoglutarate + NADH + H(+) [RHEA:49612]
Step 2 of 3: phosphoserine transaminase (EC 2.6.1.52). Genes: serC (AWM75_01725, A0A0X8FK58)
  O-phospho-L-serine + 2-oxoglutarate = 3-phosphooxypyruvate + L-glutamate [RHEA:14329]
  4-(phosphooxy)-L-threonine + 2-oxoglutarate = (R)-3-hydroxy-2-oxo-4-phosphooxybutanoate + L-glutamate [RHEA:16573]
